Organism: Buteo japonicus. Proteins placed by automatic annotation (unreviewed entries).

Sub-pathway: (S)-allantoin from urate
Step 1 of 3: factor independent urate hydroxylase (EC 1.7.3.3). Genes: ENSBJAG00000008073.1 (A0A8C0B528)
  urate + O2 + H2O = 5-hydroxyisourate + H2O2 [RHEA:21368]

Pathway: urate degradation (purine metabolism) in Buteo japonicus.
